Menaquinone biosynthesis in Yersinia pseudotuberculosis IP 32953

Class: Quinol/quinone metabolism. Proteins placed by automatic annotation (unreviewed entries).

Sub-pathway: menaquinol from 1,4-dihydroxy-2-naphthoate
Step 1 of 2: 1,4-dihydroxy-2-naphthoate polyprenyltransferase (EC 2.5.1.74). Genes: menA (YPTB0096, Q66G86)
  an all-trans-polyprenyl diphosphate + 1,4-dihydroxy-2-naphthoate + H(+) = a 2-demethylmenaquinol + CO2 + diphosphate [RHEA:26478]

Not placed at a step:
Member: isochorismate synthase (EC 5.4.4.2). Genes: menF (YPTB2561, Q669C6)
  chorismate = isochorismate [RHEA:18985]
Member: 1,4-dihydroxy-2-naphthoyl-CoA hydrolase (EC 3.1.2.28). Genes: menI (YPTB2315, Q66A17)
  1,4-dihydroxy-2-naphthoyl-CoA + H2O = 1,4-dihydroxy-2-naphthoate + CoA + H(+) [RHEA:26309]
Member: 1,4-dihydroxy-2-naphthoyl-CoA synthase (EC 4.1.3.36). Genes: menB (YPTB2558, Q669C9)
  2-succinylbenzoyl-CoA + H(+) = 1,4-dihydroxy-2-naphthoyl-CoA + H2O [RHEA:26562]
